Glyoxylate cycle in Sesamum indicum

Class: Carbohydrate metabolism. Proteins placed by automatic annotation (unreviewed entries).

Sub-pathway: (S)-malate from isocitrate
Step 1 of 2: isocitrate lyase (EC 4.1.3.1). Genes: LOC105178507 (A0A6I9UM26)
  D-threo-isocitrate = glyoxylate + succinate [RHEA:13245]
Step 2 of 2: malate synthase (EC 2.3.3.9). Genes: LOC105158081 (A0A6I9SSM4)
  glyoxylate + acetyl-CoA + H2O = (S)-malate + CoA + H(+) [RHEA:18181]
